Lipoprotein biosynthesis (diacylglyceryl transfer) in Methyloprofundus sedimenti

Class: Protein modification. Proteins placed by automatic annotation (unreviewed entries).

Member: phosphatidylglycerol--prolipoprotein diacylglyceryl transferase (EC 2.5.1.145). Genes: lgt (AU255_00195, A0A1V8M488), lgt (AU255_00835, A0A1V8M4J7)
  L-cysteinyl-[prolipoprotein] + a 1,2-diacyl-sn-glycero-3-phospho-(1'-sn-glycerol) = an S-1,2-diacyl-sn-glyceryl-L-cysteinyl-[prolipoprotein] + sn-glycerol 1-phosphate + H(+) [RHEA:56712]
